Polypeptide chain elongation in Gigaspora margarita

Class: Protein biosynthesis. Proteins placed by automatic annotation (unreviewed entries).

Other members. Genes: MEF1 (F8M41_025596, A0A8H3XJX2)
